# Nutrient uptake > nitrogen assimilation > nitrate uptake system

Organism: Secale cereale
Source: MapMan bin assignment (PLAZA 5.0)

Nutrient uptake > nitrogen assimilation > nitrate uptake system > nitrate transceptor (NRT1.1) (8):
- GWHGASIY002770
- GWHGASIY002774
- GWHGASIY002775
- GWHGASIY027293
- GWHGASIY030261
- GWHGASIY030263
- GWHGASIY033096
- GWHGASIY039345

Nutrient uptake > nitrogen assimilation > nitrate uptake system > signalling factor (NRG2) (2):
GWHGASIY002871, GWHGASIY002872

Nutrient uptake > nitrogen assimilation > nitrate uptake system > nitrate-CPK-NLP signalling network (1):
- GWHGASIY014544

Nutrient uptake > nitrogen assimilation > nitrate uptake system > nitrate transporter (NRT2) (23):
GWHGASIY010246, GWHGASIY010247, GWHGASIY015604, GWHGASIY015605, GWHGASIY023550, GWHGASIY023551, GWHGASIY023552, GWHGASIY023553, GWHGASIY023554, GWHGASIY023555, GWHGASIY023647, GWHGASIY023648, GWHGASIY023649, GWHGASIY023650, GWHGASIY023651, GWHGASIY023652, GWHGASIY023653, GWHGASIY023655, GWHGASIY036880, GWHGASIY040389, GWHGASIY040390, GWHGASIY040769, GWHGASIY043475

Nutrient uptake > nitrogen assimilation > nitrate uptake system > regulatory factor (NRT3) (4):
- GWHGASIY032018
- GWHGASIY032032
- GWHGASIY037212
- GWHGASIY037218

Identifier: 25.1.2
Parent bin: Nutrient uptake > nitrogen assimilation
Child terms with annotated genes: Nutrient uptake > nitrogen assimilation > nitrate uptake system > nitrate transceptor (NRT1.1) (8); Nutrient uptake > nitrogen assimilation > nitrate uptake system > signalling factor (NRG2) (2); Nutrient uptake > nitrogen assimilation > nitrate uptake system > nitrate-CPK-NLP signalling network (1); Nutrient uptake > nitrogen assimilation > nitrate uptake system > nitrate transporter (NRT2) (23); Nutrient uptake > nitrogen assimilation > nitrate uptake system > regulatory factor (NRT3) (4)
